Pyrimidine salvage in Methanocella arvoryzae MRE50

Genome GCF_000063445.1 (Euryarchaeota); 2 of 11 orthologous groups present.

- SsnA, Cytosine deaminase (COG0402; EC 3.5.4.1): RCI_RS02410 (WP_012034783.1, 391 aa), RCI_RS07695 (WP_012035858.1, 362 aa)
  cytosine + H2O + H(+) = uracil + NH4(+)
- DeoA, Thymidine phosphorylase (COG0213; EC 2.4.2.4): RCI_RS08860 (WP_012036091.1, 503 aa)
  thymidine + phosphate = 2-deoxy-alpha-D-ribose 1-phosphate + thymine
Not found in this genome: Cdd (COG0295), Upp (COG0035), PyrR (COG2065), Udk (COG0572), NrdB (COG0208), NrdA (COG0209), Tdk (COG1435), Udp (COG2820), URH1 (COG1957)
